Glycine, serine and threonine metabolism - Brucella pinnipedialis B2/94
KEGG pathway bpp00260
Organism: Brucella pinnipedialis B2/94 (Prokaryotes > Bacteria > Alphaproteobacteria > Brucella)
Derived from the reference map by orthology, which does not show that the pathway is active here.
Class: Metabolism > Amino acid metabolism

Serine is derived from 3-phospho-D-glycerate, an intermediate of glycolysis, and glycine is derived from serine. Threonine is an essential amino acid, which animals cannot synthesize. In bacteria and plants, threonine is derived from aspartate.

Threonine biosynthesis, aspartate => homoserine => threonine (module M00018, complete in this genome):
1. L-Aspartate => 4-Phospho-L-aspartate. ATP + L-Aspartate <=> ADP + 4-Phospho-L-aspartate (R00480, EC 2.7.2.4). Catalysed by aspartate kinase: BPI_I1931.
2. 4-Phospho-L-aspartate => L-Aspartate 4-semialdehyde. L-Aspartate 4-semialdehyde + Orthophosphate + NADP+ <=> 4-Phospho-L-aspartate + NADPH + H+ (R02291, EC 1.2.1.11). Catalysed by aspartate-semialdehyde dehydrogenase: asd (BPI_II943).
3. L-Aspartate 4-semialdehyde <=> L-Homoserine. L-Homoserine + NAD+ <=> L-Aspartate 4-semialdehyde + NADH + H+ (R01773, EC 1.1.1.3). Catalysed by homoserine dehydrogenase: hom (BPI_I1326). Alternatively: L-Homoserine + NADP+ <=> L-Aspartate 4-semialdehyde + NADPH + H+ (R01775, EC 1.1.1.3). Catalysed by homoserine dehydrogenase: hom.
4. L-Homoserine => O-Phospho-L-homoserine. ATP + L-Homoserine <=> ADP + O-Phospho-L-homoserine (R01771, EC 2.7.1.39). Catalysed by homoserine kinase type II: thrB (BPI_I505).
5. O-Phospho-L-homoserine => L-Threonine. O-Phospho-L-homoserine + H2O <=> L-Threonine + Orthophosphate (R01466, EC 4.2.3.1). Catalysed by threonine synthase: thrC (BPI_I513).

Serine biosynthesis, glycerate-3P => serine (module M00020, complete in this genome):
1. 3-Phospho-D-glycerate <=> 3-Phosphonooxypyruvate. 3-Phospho-D-glycerate + NAD+ <=> 3-Phosphonooxypyruvate + NADH + H+ (R01513, EC 1.1.1.95). Catalysed by D-3-phosphoglycerate dehydrogenase / 2-oxoglutarate reductase: serA-1 (BPI_I1747), serA-2 (BPI_II435).
2. 3-Phosphonooxypyruvate <=> O-Phospho-L-serine. O-Phospho-L-serine + 2-Oxoglutarate <=> 3-Phosphonooxypyruvate + L-Glutamate (R04173, EC 2.6.1.52). Catalysed by phosphoserine aminotransferase: serC (BPI_I1748).
3. O-Phospho-L-serine => L-Serine. O-Phospho-L-serine + H2O <=> L-Serine + Orthophosphate (R00582, EC 3.1.3.3). Catalysed by phosphoserine phosphatase: serB (BPI_I1442).

Betaine biosynthesis, choline => betaine (module M00555, complete in this genome):
1. Choline => Betaine aldehyde. Choline + Acceptor <=> Betaine aldehyde + Reduced acceptor (R01025, EC 1.1.99.1). Catalysed by choline dehydrogenase: betA (BPI_I586).
2. Betaine aldehyde => Betaine. Betaine aldehyde + NAD+ + H2O <=> Betaine + NADH + 2 H+ (R02565, EC 1.2.1.8). Catalysed by betaine-aldehyde dehydrogenase: betB (BPI_I585). Alternatively: Betaine aldehyde + NADP+ + H2O <=> Betaine + NADPH + 2 H+ (R02566, EC 1.2.1.8). Catalysed by betaine-aldehyde dehydrogenase: betB.

Glycine cleavage system (module M00621, complete in this genome):
1. Glycine + Lipoylprotein <=> [Protein]-S8-aminomethyldihydrolipoyllysine + CO2 (R03425, EC 1.4.4.2). Catalysed by glycine cleavage system P protein (glycine dehydrogenase): gcvP (BPI_II778).
2. [Protein]-S8-aminomethyldihydrolipoyllysine + Tetrahydrofolate <=> Dihydrolipoylprotein + 5,10-Methylenetetrahydrofolate + Ammonia (R04125, EC 2.1.2.10). Catalysed by glycine cleavage system T protein (aminomethyltransferase): gcvT (BPI_II780).
3. Dihydrolipoylprotein => Lipoylprotein. Dihydrolipoylprotein + NAD+ <=> Lipoylprotein + NADH + H+ (R03815, EC 1.8.1.4). Catalysed by dihydrolipoyl dehydrogenase: lpdA-1 (BPI_I1173), lpdA-2 (BPI_I1977), lpdA-3 (BPI_II508).
4. From the substrate of step 2: Glycine + Tetrahydrofolate => Ammonia + 5,10-Methylenetetrahydrofolate. Glycine + Tetrahydrofolate + NAD+ <=> 5,10-Methylenetetrahydrofolate + Ammonia + CO2 + NADH + H+ (R01221, EC 1.4.1.27). Catalysed by glycine cleavage system P protein (glycine dehydrogenase): gcvP; dihydrolipoyl dehydrogenase: lpdA-1, lpdA-2, lpdA-3; glycine cleavage system T protein (aminomethyltransferase): gcvT; glycine cleavage system H protein: gcvH (BPI_II779).

Betaine degradation, bacteria, betaine => pyruvate (module M00975, partly present):
1. Betaine => N,N-Dimethylglycine. Betaine + NADH + H+ + Oxygen <=> N,N-Dimethylglycine + NAD+ + Formaldehyde + H2O (R13016, EC 1.14.13.251). Catalysed by glycine betaine monooxygenase A: BPI_I1513; glycine betaine monooxygenase B: BPI_I1514.
2. N,N-Dimethylglycine => Sarcosine. Reaction R01564 or R01565 or R13028. No gene is listed for this step.
3. Sarcosine => Glycine. Sarcosine + H2O + Oxygen <=> Glycine + Formaldehyde + Hydrogen peroxide (R00610, EC 1.5.3.1). Catalysed by sarcosine oxidase, subunit alpha: soxA (BPI_I232); sarcosine oxidase, subunit beta: soxB (BPI_I230); sarcosine oxidase, subunit delta: soxD (BPI_I231); sarcosine oxidase, subunit gamma: soxG (BPI_I233). Alternatively: Sarcosine + Tetrahydrofolate + Oxygen <=> Glycine + 5,10-Methylenetetrahydrofolate + Hydrogen peroxide (R12967, EC 1.5.3.24). Catalysed by sarcosine oxidase, subunit alpha: soxA; sarcosine oxidase, subunit beta: soxB; sarcosine oxidase, subunit delta: soxD; sarcosine oxidase, subunit gamma: soxG.
4. Glycine <=> L-Serine. 5,10-Methylenetetrahydrofolate + Glycine + H2O <=> Tetrahydrofolate + L-Serine (R00945, EC 2.1.2.1). Catalysed by glycine hydroxymethyltransferase: glyA (BPI_I801).
5. L-Serine => Pyruvate. L-Serine <=> Pyruvate + Ammonia (R00220, EC 4.3.1.17, 4.3.1.19). Catalysed by L-serine dehydratase: sda (BPI_I1221); threonine dehydratase: BPI_I1094.

Further reactions:
* L-Threonine <=> Glycine. L-Threonine <=> Glycine + Acetaldehyde (R00751, EC 4.1.2.48). Catalysed by threonine aldolase: BPI_II54.
* Glycine => 5-Aminolevulinate. Succinyl-CoA + Glycine <=> 5-Aminolevulinate + CoA + CO2 (R00830, EC 2.3.1.37). Catalysed by 5-aminolevulinate synthase: hemA (BPI_I354).
* Glycine <=> L-Allothreonine. L-Allothreonine <=> Glycine + Acetaldehyde (R06171, EC 4.1.2.48). Catalysed by threonine aldolase: BPI_II54.
* L-Threonine => 2-Oxobutanoate. L-Threonine <=> 2-Oxobutanoate + Ammonia (R00996, EC 4.3.1.19). Catalysed by threonine dehydratase: BPI_I1094.
* L-Serine => Phosphatidylserine. CDP-diacylglycerol + L-Serine <=> CMP + Phosphatidylserine (R01800, EC 2.7.8.8). Catalysed by CDP-diacylglycerol---serine O-phosphatidyltransferase: pssA (BPI_I474).
* L-Serine => L-Tryptophan. L-Serine + Indoleglycerol phosphate <=> L-Tryptophan + D-Glyceraldehyde 3-phosphate + H2O (R02722, EC 4.2.1.20). Catalysed by tryptophan synthase alpha chain: trpA (BPI_I2166); tryptophan synthase beta chain: trpB (BPI_I2168).
* D-Glycerate <=> Hydroxypyruvate. D-Glycerate + NAD+ <=> Hydroxypyruvate + NADH + H+ (R01388, EC 1.1.1.81). Catalysed by glyoxylate/hydroxypyruvate reductase: BPI_I5.
* D-Glycerate <=> Hydroxypyruvate. D-Glycerate + NADP+ <=> Hydroxypyruvate + NADPH + H+ (R01392, EC 1.1.1.79, 1.1.1.81). Catalysed by glyoxylate/hydroxypyruvate reductase: BPI_I5.
* D-Glycerate => 2-Phospho-D-glycerate. D-Glycerate + ATP <=> 2-Phospho-D-glycerate + ADP (R08572, EC 2.7.1.165). Catalysed by glycerate 2-kinase: BPI_I389.
* 2-Phospho-D-glycerate <=> 3-Phospho-D-glycerate (R01518, EC 5.4.2.11). Catalysed by 2,3-bisphosphoglycerate-dependent phosphoglycerate mutase: gpm (BPI_II1108).

Modules complete in this genome:
* Serine biosynthesis, glycerate-3P => serine (M00020)
* Threonine biosynthesis, aspartate => homoserine => threonine (M00018)
* Betaine biosynthesis, choline => betaine (M00555)
* Glycine cleavage system (M00621)
